MapMan bin: Chromatin organisation > post-translational histone modification > histone lysine methylation > class-I histone methyltransferase activities > PRC2 histone methylation complex > associated protein factors
Species: Cardamine hirsuta
Database: MapMan bin assignment (PLAZA 5.0)
Identifier: 12.3.3.2.1.2
Parent bin: Chromatin organisation > post-translational histone modification > histone lysine methylation > class-I histone methyltransferase activities > PRC2 histone methylation complex
Child terms with annotated genes: Chromatin organisation > post-translational histone modification > histone lysine methylation > class-I histone methyltransferase activities > PRC2 histone methylation complex > associated protein factors > PRC2-recruiting factor (TRB) (2); Chromatin organisation > post-translational histone modification > histone lysine methylation > class-I histone methyltransferase activities > PRC2 histone methylation complex > associated protein factors > PRC2-VRN-interacting factor (VIN3/VEL) (3); Chromatin organisation > post-translational histone modification > histone lysine methylation > class-I histone methyltransferase activities > PRC2 histone methylation complex > associated protein factors > chromatin-silencing modulator (BLI) (1); Chromatin organisation > post-translational histone modification > histone lysine methylation > class-I histone methyltransferase activities > PRC2 histone methylation complex > associated protein factors > chromatin-silencing modulator (ALP1) (1); Chromatin organisation > post-translational histone modification > histone lysine methylation > class-I histone methyltransferase activities > PRC2 histone methylation complex > associated protein factors > chromatin-silencing modulator (ALP2) (1); Chromatin organisation > post-translational histone modification > histone lysine methylation > class-I histone methyltransferase activities > PRC2 histone methylation complex > associated protein factors > histone H3 methylation reader (PWO) (3); Chromatin organisation > post-translational histone modification > histone lysine methylation > class-I histone methyltransferase activities > PRC2 histone methylation complex > associated protein factors > histone H3 demethylase (ICU11/CP) (4)

Chromatin organisation > post-translational histone modification > histone lysine methylation > class-I histone methyltransferase activities > PRC2 histone methylation complex > associated protein factors > PRC2-recruiting factor (TRB) (2):
- CARHR039980
- CARHR280010

Chromatin organisation > post-translational histone modification > histone lysine methylation > class-I histone methyltransferase activities > PRC2 histone methylation complex > associated protein factors > PRC2-VRN-interacting factor (VIN3/VEL) (3):
- CARHR100530
- CARHR238110
- CARHR271180

Chromatin organisation > post-translational histone modification > histone lysine methylation > class-I histone methyltransferase activities > PRC2 histone methylation complex > associated protein factors > chromatin-silencing modulator (BLI) (1):
CARHR100260

Chromatin organisation > post-translational histone modification > histone lysine methylation > class-I histone methyltransferase activities > PRC2 histone methylation complex > associated protein factors > chromatin-silencing modulator (ALP1) (1):
CARHR291680

Chromatin organisation > post-translational histone modification > histone lysine methylation > class-I histone methyltransferase activities > PRC2 histone methylation complex > associated protein factors > chromatin-silencing modulator (ALP2) (1):
- CARHR188920

Chromatin organisation > post-translational histone modification > histone lysine methylation > class-I histone methyltransferase activities > PRC2 histone methylation complex > associated protein factors > histone H3 methylation reader (PWO) (3):
- CARHR041900
- CARHR077160
- CARHR097200

Chromatin organisation > post-translational histone modification > histone lysine methylation > class-I histone methyltransferase activities > PRC2 histone methylation complex > associated protein factors > histone H3 demethylase (ICU11/CP) (4):
- CARHR023330
- CARHR038650
- CARHR038660
- CARHR093540
